Pathway: Nicotinate and nicotinamide metabolism - Citrobacter freundii CFNIH1
KEGG pathway cfd00760
Organism: Citrobacter freundii CFNIH1 (Prokaryotes > Bacteria > Enterobacteria > Citrobacter)
Derived from the reference map by orthology, which does not show that the pathway is active here.
Class: Metabolism > Metabolism of cofactors and vitamins

NAD biosynthesis, aspartate => quinolinate => NAD (module M00115, complete in this genome)
Step 1: L-Aspartate => Iminoaspartate. L-Aspartate + Oxygen <=> Iminoaspartate + Hydrogen peroxide (R00481, EC 1.4.3.16). Catalysed by L-aspartate oxidase: CFNIH1_24275.
Step 2: Iminoaspartate => Quinolinate. Quinolinate + 2 H2O + Orthophosphate <=> Iminoaspartate + Glycerone phosphate (R04292, EC 2.5.1.72). Catalysed by quinolinate synthase: CFNIH1_13870.
Step 3: Quinolinate => Nicotinate D-ribonucleotide. Nicotinate D-ribonucleotide + Diphosphate + CO2 <=> Quinolinate + 5-Phospho-alpha-D-ribose 1-diphosphate (R03348, EC 2.4.2.19). Catalysed by nicotinate-nucleotide pyrophosphorylase (carboxylating): CFNIH1_10240.
Step 4: Nicotinate D-ribonucleotide <=> Deamino-NAD+. ATP + Nicotinate D-ribonucleotide <=> Diphosphate + Deamino-NAD+ (R03005, EC 2.7.7.1, 2.7.7.18). Catalysed by nicotinate-nucleotide adenylyltransferase: CFNIH1_13360; HTH-type transcriptional regulator, transcriptional repressor of NAD biosynthesis genes: CFNIH1_09665.
Step 5: Deamino-NAD+ => NAD+. ATP + Deamino-NAD+ + Ammonia <=> AMP + Diphosphate + NAD+ (R00189, EC 6.3.1.5). Catalysed by NAD+ synthase: nadE (CFNIH1_16520).

Further reactions
- Succinate semialdehyde => Succinate. Succinate semialdehyde + NAD+ + H2O <=> Succinate + NADH + H+ (R00713, EC 1.2.1.16, 1.2.1.24). Catalysed by succinate-semialdehyde dehydrogenase / glutarate-semialdehyde dehydrogenase: gabD (CFNIH1_00305), CFNIH1_25950; succinate-semialdehyde dehydrogenase: CFNIH1_17710.
- Succinate semialdehyde => Succinate. Succinate semialdehyde + NADP+ + H2O <=> Succinate + NADPH + H+ (R00714, EC 1.2.1.16, 1.2.1.79). Catalysed by succinate-semialdehyde dehydrogenase / glutarate-semialdehyde dehydrogenase: gabD, CFNIH1_25950; succinate-semialdehyde dehydrogenase: CFNIH1_17710.
- Nicotinate D-ribonucleotide <=> Nicotinate. Nicotinate D-ribonucleotide + Diphosphate + ADP + Orthophosphate <=> Nicotinate + 5-Phospho-alpha-D-ribose 1-diphosphate + ATP + H2O + H+ (R01724, EC 6.3.4.21). Catalysed by nicotinate phosphoribosyltransferase: CFNIH1_14725.
- Nicotinate D-ribonucleotide => Nicotinate D-ribonucleoside. Nicotinate D-ribonucleotide + H2O <=> Nicotinate D-ribonucleoside + Orthophosphate (R03346, EC 3.1.3.5). Catalysed by 5'-nucleotidase: CFNIH1_13480; 5'/3'-nucleotidase: surE (CFNIH1_00745); 5'-nucleotidase / UDP-sugar diphosphatase: ushA (CFNIH1_12560).
- Nicotinate D-ribonucleoside <=> Nicotinate. Nicotinate D-ribonucleoside + Orthophosphate <=> Nicotinate + alpha-D-Ribose 1-phosphate + H+ (R02295, EC 2.4.2.1). Catalysed by purine-nucleoside phosphorylase: CFNIH1_23470; purine-nucleoside phosphorylase: deoD (CFNIH1_09640), deoD (CFNIH1_14965).
- Deamino-NAD+ => Nicotinate D-ribonucleotide. Deamino-NAD+ + H2O <=> AMP + Nicotinate D-ribonucleotide (R03004, EC 3.6.1.22, 3.6.1.9). Catalysed by NAD+ diphosphatase: nudC (CFNIH1_07585); nucleoside triphosphate diphosphatase: mazG (CFNIH1_00845).
- Nicotinamide => Nicotinate. Nicotinamide + H2O <=> Nicotinate + Ammonia (R01268, EC 3.5.1.19). Catalysed by nicotinamidase/pyrazinamidase: CFNIH1_16120.
- NAD+ => Nicotinamide D-ribonucleotide. NAD+ + H2O <=> AMP + Nicotinamide D-ribonucleotide (R00103, EC 3.6.1.22, 3.6.1.9). Catalysed by NAD+ diphosphatase: nudC; nucleoside triphosphate diphosphatase: mazG.
- Nicotinamide D-ribonucleotide <=> NAD+. ATP + Nicotinamide D-ribonucleotide <=> Diphosphate + NAD+ (R00137, EC 2.7.7.1, 2.7.7.18). Catalysed by nicotinate-nucleotide adenylyltransferase: CFNIH1_13360; HTH-type transcriptional regulator, transcriptional repressor of NAD biosynthesis genes: CFNIH1_09665.
- NAD+ => NADP+. ATP + NAD+ <=> ADP + NADP+ (R00104, EC 2.7.1.23). Catalysed by NAD+ kinase: ppnK (CFNIH1_24470).
- NAD+ <=> NADP+. NADPH + NAD+ <=> NADP+ + NADH (R00112, EC 1.6.1.1). Catalysed by NAD(P) transhydrogenase: CFNIH1_07405.
- NAD+ => Nicotinamide. NAD+ + Histone N6-acetyl-L-lysine + H2O <=> Nicotinamide + Histone-L-lysine + O-Acetyl-ADP-ribose + H+ (R10633, EC 2.3.1.286). Catalysed by NAD-dependent protein deacetylase/lipoamidase: CFNIH1_15695.
- NAD+ => Nicotinamide. NAD+ + Protein N6-acetyl-L-lysine + H2O <=> Nicotinamide + Protein lysine + O-Acetyl-ADP-ribose + H+ (R10634, EC 2.3.1.286). Catalysed by NAD-dependent protein deacetylase/lipoamidase: CFNIH1_15695.
- NAD+ <=> NADP+. NADPH + NAD+ + H+ <=> NADP+ + NADH + H+ (R13176, EC 7.1.1.1). Catalysed by proton-translocating NAD(P)+ transhydrogenase subunit alpha: pntA (CFNIH1_17460); proton-translocating NAD(P)+ transhydrogenase subunit beta: pntB (CFNIH1_17465).
- Nicotinamide D-ribonucleotide <=> Nicotinamide. Nicotinamide D-ribonucleotide + Diphosphate <=> Nicotinamide + 5-Phospho-alpha-D-ribose 1-diphosphate (R01271, EC 2.4.2.12). Catalysed by nicotinamide phosphoribosyltransferase: CFNIH1_04490.
- Nicotinamide D-ribonucleotide => Nicotinate D-ribonucleotide. Nicotinamide D-ribonucleotide + H2O <=> Nicotinate D-ribonucleotide + Ammonia (R02322, EC 3.5.1.42). Catalysed by nicotinamide-nucleotide amidase: CFNIH1_00505.
- Nicotinamide D-ribonucleotide => Nicotinamide-beta-riboside. Nicotinamide D-ribonucleotide + H2O <=> Nicotinamide-beta-riboside + Orthophosphate (R02323, EC 3.1.3.5). Catalysed by 5'-nucleotidase: CFNIH1_13480; 5'/3'-nucleotidase: surE; 5'-nucleotidase / UDP-sugar diphosphatase: ushA.
- Nicotinamide-beta-riboside <=> Nicotinamide. Nicotinamide-beta-riboside + Orthophosphate <=> Nicotinamide + alpha-D-Ribose 1-phosphate (R02294, EC 2.4.2.1). Catalysed by purine-nucleoside phosphorylase: CFNIH1_23470; purine-nucleoside phosphorylase: deoD.
- Nicotinamide-beta-riboside => Nicotinamide D-ribonucleotide. ATP + Nicotinamide-beta-riboside <=> ADP + Nicotinamide D-ribonucleotide (R02324, EC 2.7.1.22). Catalysed by HTH-type transcriptional regulator, transcriptional repressor of NAD biosynthesis genes: CFNIH1_09665.

Compounds on the reference map, across all species
NAD+; NADP+; Pyruvate; Succinate; L-Aspartate; Glycerone phosphate; Fumarate; Nicotinamide; Propanoate; Succinate semialdehyde; Nicotinate; 4-Aminobutanoate; Nicotinamide D-ribonucleotide; Nicotine; Deamino-NAD+; 2,3-Dimethylmaleate; 6-Hydroxynicotinate; (S)-6-Hydroxynicotine; 2,5-Dihydroxypyridine; Nicotinate D-ribonucleotide; 6-Hydroxypseudooxynicotine; Maleic acid; Maleamate; Methylitaconate; 1-Methylnicotinamide; 2-Methyleneglutarate; (R)-6-Hydroxynicotine; 2,6-Dihydroxypyridine; Nicotinamide-beta-riboside; 2,3,6-Trihydroxypyridine; (2R,3S)-2,3-Dimethylmalate; Quinolinate; 6-Oxo-1,4,5,6-tetrahydronicotinate; Nicotinurate; Iminoaspartate; Nicotinate D-ribonucleoside; N1-Methyl-2-pyridone-5-carboxamide; N1-Methyl-4-pyridone-5-carboxamide; 1-Methylpyrrolinium; 2,6-Dihydroxynicotinate; 2,6-Dihydroxypseudooxynicotine; 4-Methylaminobutyrate; 2,6-Dihydroxy-N-methylmyosmine; Blue pigment; 2-Formylglutarate; (R)-Nicotine; (S)-2-(Hydroxymethyl)glutarate; N-Formylmaleamic acid; 4-Oxo-1-(3-pyridyl)-1-butanone; 3-Succinoylpyridine; 6-Hydroxy-3-succinoylpyridine; Pseudooxynicotine; 3,3'-Bipyridine-2,2',5,5',6,6'-hexol; 5-(N-Methyl-4,5-dihydro-1H-pyrrol-2-yl)pyridin-2-ol; N-Methylmyosmine

Modules complete in this genome
- NAD biosynthesis, aspartate => quinolinate => NAD (M00115)

Related pathways
- Citrate cycle (TCA cycle); Alanine, aspartate and glutamate metabolism; Tryptophan metabolism; Pyruvate metabolism; C5-Branched dibasic acid metabolism
